Organism: Paenibacillus rhizosphaerae. Proteins placed by automatic annotation (unreviewed entries).

Sub-pathway: 5-phospho-alpha-D-ribose 1-diphosphate from D-ribose 5-phosphate (route I)
Step 1 of 1: ribose-phosphate diphosphokinase (EC 2.7.6.1). Genes: prs (BK138_33125, A0A1R1E284), prs (BK138_23300, A0A1R1EKV6)
  D-ribose 5-phosphate + ATP = 5-phospho-alpha-D-ribose 1-diphosphate + AMP + H(+) [RHEA:15609]

Not placed at a step:
Member: phosphopentomutase (EC 5.4.2.7). Genes: deoB (BK138_18695, A0A1R1EPY6)
  alpha-D-ribose 1-phosphate = D-ribose 5-phosphate [RHEA:18793]
  2-deoxy-alpha-D-ribose 1-phosphate = 2-deoxy-D-ribose 5-phosphate [RHEA:27658]

Pathway: 5-phospho-alpha-D-ribose 1-diphosphate biosynthesis (metabolic intermediate biosynthesis) in Paenibacillus rhizosphaerae.
